# Motor proteins - Medicago truncatula (barrel medic)
KEGG pathway mtr04814
Organism: Medicago truncatula (barrel medic) (Eukaryotes > Plants > Eudicots > Pea family)
Genes are placed on KEGG's reference pathway by orthology. The organism may not use every step.
Class: Cellular Processes > Cell motility

Genes
- 11410131: dynein light chain LC6, flagellar outer arm [K10418]
- 11418312: dynein light chain 2, cytoplasmic [K10418]
- 11430678: probable dynein light chain [K10418]
- 11439715: uncharacterized protein LOC11439715 [K10418]
- 25482509: dynein light chain 1, cytoplasmic isoform X1 [K10418]
- 25502567: dynein light chain 2, cytoplasmic [K10418]
- 11421362: F-actin-capping protein subunit alpha [K10364]
- 25485023: probable F-actin-capping protein subunit beta [K10365]
- 11408319: tubulin alpha-5 chain [K07374]
- 11415454: tubulin alpha-1 chain [K07374]
- 11416880: tubulin alpha-3 chain [K07374]
- 11432745: tubulin alpha-1 chain [K07374]
- 11441048: tubulin alpha-1 chain [K07374]
- 25485311: tubulin alpha chain [K07374]
- 25486488: tubulin alpha-2 chain [K07374]
- 25486510: tubulin alpha-2 chain isoform X1 [K07374]
- 11414871: tubulin beta chain [K07375]
- 11415767: tubulin beta chain [K07375]
- 11422693: tubulin beta-3 chain [K07375]
- 11425110: tubulin beta-8 chain [K07375]
- 11437601: tubulin beta-2 chain [K07375]
- 11438618: tubulin beta-1 chain [K07375]
- 11439086: tubulin beta-2 chain [K07375]
- 11442516: tubulin beta chain [K07375]
- 25491473: tubulin beta-1 chain [K07375]
- 25493371: tubulin beta chain [K07375]
- 11432847: tubulin gamma-1 chain [K10389]
- 11414008: kinesin-like protein KIN-5D [K10398]
- 11425625: kinesin-like protein KIN-10A [K10398]
- 11433567: kinesin-like protein KIN-5C [K10398]
- 25483804: kinesin-like protein KIN-5C isoform X1 [K10398]
- 25484095: kinesin-like protein KIN-5B [K10398]
- 11411607: kinesin-like protein KIN-7D, mitochondrial [K11498]
- 11417934: kinesin-like protein KIN-7G [K11498]
- 11423800: kinesin-like protein KIN-7F [K11498]
- 11435491: kinesin-like protein KIN-7I [K11498]
- 11437426: kinesin-like protein NACK1 [K11498]
- 11437671: kinesin-like protein KIN-7E [K11498]
- 11438071: kinesin-like protein KIN-7D, mitochondrial isoform X1 [K11498]
- 11438234: kinesin-like protein KIN-7B [K11498]
- 11441479: kinesin-like protein KIN-7K, chloroplastic [K11498]
- 25482048: kinesin-like protein KIN-7N [K11498]
- 25485794: kinesin-like protein KIN-7O isoform X2 [K11498]
- 11442818: kinesin-like protein KIN-8A [K26157]
- 25486795: kinesin-like protein KIN-8A [K26157]
- 11408577: kinesin-like protein KIN-10B isoform X2 [K10403]
- 25496531: kinesin-like protein KIN-10C isoform X1 [K10403]
- 11420098: kinesin-like protein KIN-12E [K10400]
- 11431014: kinesin-like protein KIN-12C isoform X1 [K10400]
- 11433240: kinesin-like protein KIN-12F [K10400]
- 11436314: kinesin-like protein KIN-12B [K10400]
- 11444830: kinesin-like protein KIN-12F [K10400]
- 11445736: kinesin-like protein KIN-12D [K10400]
- 25501772: kinesin-like protein KIN-12B isoform X2 [K10400]
- 11417327: kinesin-like protein KIN-13A [K10393]
- 11430679: kinesin-like protein KIN-13B [K10393]
- 25488123: kinesin-like protein KIN-13A isoform X1 [K10393]
- 25496916: kinesin-like protein KIN-13B isoform X1 [K10393]
- 11407286: myosin-2 [K10357]
- 11424655: myosin-12 isoform X1 [K10357]
- 11426395: myosin-9 [K10357]
- 11432410: myosin-15-like isoform X1 [K10357]
- 11432428: myosin-15 isoform X2 [K10357]
- 11440469: myosin-6 isoform X2 [K10357]
- 25484177: myosin-6 [K10357]
- 25484310: myosin-9 isoform X1 [K10357]
- 25484329: myosin-9 [K10357]
- 25494196: myosin-17 [K10357]
- 25499697: myosin-11 [K10357]
- 25502561: myosin-2 isoform X2 [K10357]
- 11425201: actin-3 [K10355]
- 11428527: actin-101 [K10355]
- 11431140: actin-7 [K10355]
- 11441933: actin-11 [K10355]
- 25479628: actin [K10355]
- 25487878: actin [K10355]
- 25495077: actin-97 [K10355]
